Organism: Spirodela polyrhiza
Source: MapMan bin assignment (MapMan store resource 545)

Genes assigned to this bin (1):
- spipo14g0042400

MapMan bin: Photosynthesis > photophosphorylation > photosystem I > assembly and maintenance > assembly factor (Y3IP1)
Identifier: 1.1.4.3.6
Parent bin: Photosynthesis > photophosphorylation > photosystem I > assembly and maintenance
